MapMan bin: Cell cycle organisation > mitosis and meiosis > metaphase to anaphase transition > Anaphase-Promoting Complex/Cyclosome (APC/C)-dependent ubiquitination > APC/C E3 ubiquitin protein ligase complex > catalytic core subcomplex
Species: Aegilops tauschii
Database: MapMan bin assignment (PLAZA 5.0)
Identifier: 13.3.3.1.1.3
Parent bin: Cell cycle organisation > mitosis and meiosis > metaphase to anaphase transition > Anaphase-Promoting Complex/Cyclosome (APC/C)-dependent ubiquitination > APC/C E3 ubiquitin protein ligase complex
Child terms with annotated genes: Cell cycle organisation > mitosis and meiosis > metaphase to anaphase transition > Anaphase-Promoting Complex/Cyclosome (APC/C)-dependent ubiquitination > APC/C E3 ubiquitin protein ligase complex > catalytic core subcomplex > scaffold component APC2 (1); Cell cycle organisation > mitosis and meiosis > metaphase to anaphase transition > Anaphase-Promoting Complex/Cyclosome (APC/C)-dependent ubiquitination > APC/C E3 ubiquitin protein ligase complex > catalytic core subcomplex > component APC10 (6); Cell cycle organisation > mitosis and meiosis > metaphase to anaphase transition > Anaphase-Promoting Complex/Cyclosome (APC/C)-dependent ubiquitination > APC/C E3 ubiquitin protein ligase complex > catalytic core subcomplex > component APC11 (1)

Cell cycle organisation > mitosis and meiosis > metaphase to anaphase transition > Anaphase-Promoting Complex/Cyclosome (APC/C)-dependent ubiquitination > APC/C E3 ubiquitin protein ligase complex > catalytic core subcomplex > scaffold component APC2 (1):
AET2Gv20771500

Cell cycle organisation > mitosis and meiosis > metaphase to anaphase transition > Anaphase-Promoting Complex/Cyclosome (APC/C)-dependent ubiquitination > APC/C E3 ubiquitin protein ligase complex > catalytic core subcomplex > component APC10 (6):
- AET1Gv20994600
- AET3Gv20213600
- AET4Gv20010600
- AET6Gv20912800
- AET7Gv20726700
- AET7Gv21059800

Cell cycle organisation > mitosis and meiosis > metaphase to anaphase transition > Anaphase-Promoting Complex/Cyclosome (APC/C)-dependent ubiquitination > APC/C E3 ubiquitin protein ligase complex > catalytic core subcomplex > component APC11 (1):
- AET4Gv20489900
